Epigenetic regulation of gene expression by MLL3 and MLL4 complexes

Organism: Danio rerio
Source: Reactome R-DRE-9818564

Inferred computationally, by protein orthology, from the curated human pathway; names of forms and residue numbers follow that pathway's proteins.

Part of: Epigenetic regulation by WDR5-containing histone modifying complexes
Child pathways:
- Epigenetic regulation of adipogenesis genes by MLL3 and MLL4 complexes

PMID: 24126056, 24081332, 34194626, 34440566, 27257261, 31128216, 24368734, 28732206, 30270123

Members (sub-pathways included) (26): E7FE07, F8W2F9, R4GE15, h2af1al, h2ax, h2ax1, h2az2a, h2az2b, hist1h2a10, hist1h2a3, hist1h2a4, hist1h2a6, hist2h2l, hist2h3ca1, pparg, rxraa, si:ch1073-153i20.5, si:ch1073-159d7.11, si:ch1073-159d7.2, si:ch211-113a14.25, si:dkey-23a13.22, si:dkey-261m9.19, si:dkey-261m9.6, zgc:173585, zgc:173587, zgc:194989